Biotin biosynthesis in Paenibacillus selenitireducens

Class: Cofactor biosynthesis. Proteins placed by automatic annotation (unreviewed entries).

Sub-pathway: 7,8-diaminononanoate from 8-amino-7-oxononanoate (SAM route)
Step 1 of 1: adenosylmethionine--8-amino-7-oxononanoate transaminase (EC 2.6.1.62). Genes: bioA (BVG16_19675, A0A1T2X7A3)
  (8S)-8-amino-7-oxononanoate + S-adenosyl-L-methionine = S-adenosyl-4-methylsulfanyl-2-oxobutanoate + (7R,8S)-7,8-diammoniononanoate [RHEA:16861]

Sub-pathway: biotin from 7,8-diaminononanoate
Step 1 of 2: dethiobiotin synthase (EC 6.3.3.3). Genes: bioD (BVG16_19525, A0A1T2X6P5)
  (7R,8S)-7,8-diammoniononanoate + CO2 + ATP = (4R,5S)-dethiobiotin + ADP + phosphate + 3 H(+) [RHEA:15805]
  (7R,8S)-8-amino-7-(carboxyamino)nonanoate + ATP = (4R,5S)-dethiobiotin + ADP + phosphate + H(+) [RHEA:63684]
Step 2 of 2: biotin synthase (EC 2.8.1.6). Genes: bioB (BVG16_19520, A0A1T2X6N4)
  (4R,5S)-dethiobiotin + (sulfur carrier)-SH + 2 reduced [2Fe-2S]-[ferredoxin] + 2 S-adenosyl-L-methionine = (sulfur carrier)-H + biotin + 2 5'-deoxyadenosine + 2 L-methionine + 2 oxidized [2Fe-2S]-[ferredoxin] [RHEA:22060]

Not placed at a step:
Member: malonyl-[acyl-carrier protein] O-methyltransferase (EC 2.1.1.197). Genes: bioC (BVG16_19505, A0A1T2X7D8)
  malonyl-[ACP] + S-adenosyl-L-methionine = malonyl-[ACP] methyl ester + S-adenosyl-L-homocysteine [RHEA:17105]
Member: 8-amino-7-oxononanoate synthase (EC 2.3.1.47). Genes: BVG16_19515 (A0A1T2X6M7), BVG16_15025 (A0A1T2XCV1)
  6-carboxyhexanoyl-[ACP] + L-alanine + H(+) = (8S)-8-amino-7-oxononanoate + holo-[ACP] + CO2 [RHEA:42288]
